# Glycosaminoglycan biosynthesis - heparan sulfate / heparin - Lytechinus pictus (painted urchin)
KEGG pathway lpic00534
Organism: Lytechinus pictus (painted urchin) (Eukaryotes > Animals > other Deuterostomes > Echinoderms)
Genes are placed on KEGG's reference pathway by orthology. The organism may not use every step.
Class: Metabolism > Glycan biosynthesis and metabolism

Glycosaminoglycan biosynthesis, linkage tetrasaccharide (module M00057, complete in this genome)
1) [Protein]-L-serine => (Xyl)1 (Ser)1. UDP-D-xylose + [Protein]-L-serine <=> UDP + G00154 (R05925, EC 2.4.2.26). Catalysed by protein xylosyltransferase: 129270325.
2) (Xyl)1 (Ser)1 => (Gal)1 (Xyl)1 (Ser)1. UDP-D-galactose + G00154 <=> UDP + G00155 (R05926, EC 2.4.1.133). Catalysed by xylosylprotein 4-beta-galactosyltransferase: 129272379, 129272380.
3) (Gal)1 (Xyl)1 (Ser)1 => (Gal)2 (Xyl)1 (Ser)1. UDP-D-galactose + G00155 <=> UDP + G00156 (R05927, EC 2.4.1.134). Catalysed by galactosylxylosylprotein 3-beta-galactosyltransferase: 129276301, 129276314, 129276703.
4) (Gal)2 (Xyl)1 (Ser)1 => (Gal)2 (GlcA)1 (Xyl)1 (Ser)1. UDP-D-glucuronate + G00156 <=> UDP + G00157 (R05928, EC 2.4.1.135). Catalysed by galactosylgalactosylxylosylprotein 3-beta-glucuronosyltransferase 3: 129264879, 129265460.

Glycosaminoglycan biosynthesis, heparan sulfate backbone (module M00059, partly present)
1) (Gal)2 (GlcA)1 (Xyl)1 (Ser)1 => (Gal)2 (GlcA)1 (GlcNAc)1 (Xyl)1 (Ser)1. UDP-N-acetyl-D-glucosamine + G00157 <=> UDP + G00162 (R05930, EC 2.4.1.223). Catalysed by alpha-1,4-N-acetylglucosaminyltransferase EXTL3: 129258710.
2) (Gal)2 (GlcA)1 (GlcNAc)1 (Xyl)1 (Ser)1 => (Gal)2 (GlcA)2 (GlcNAc)1 (Xyl)1 (Ser)1. Reaction R05935. No gene is listed for this step.
3) (Gal)2 (GlcA)2 (GlcNAc)1 (Xyl)1 (Ser)1 => (Gal)2 (GlcA)2 (GlcNAc)2 (Xyl)1 (Ser)1. UDP-N-acetyl-D-glucosamine + G00163 <=> UDP + G00164 (R05936, EC 2.4.1.224). Catalysed by alpha-1,4-N-acetylglucosaminyltransferase EXTL3: 129258710.

Other genes on the map
  129275791: D-glucuronyl C5-epimerase-like [K01793; EC 5.1.3.17]
  129274288: heparan sulfate 2-O-sulfotransferase 1-like [K02513; EC 2.8.2.-]
  129274505: uronyl 2-sulfotransferase-like isoform X1 [K02513; EC 2.8.2.-]
  129278224: heparan sulfate 2-O-sulfotransferase 1-like [K02513; EC 2.8.2.-]
  129281580: uronyl 2-sulfotransferase-like [K02513; EC 2.8.2.-]
  129278730: LOW QUALITY PROTEIN: heparan-sulfate 6-O-sulfotransferase 2-like [K08103; EC 2.8.2.-]
  129256106: heparan sulfate glucosamine 3-O-sulfotransferase 1-like [K01024; EC 2.8.2.23]
  129256426: heparan sulfate glucosamine 3-O-sulfotransferase 1-like [K01024; EC 2.8.2.23]
  129262886: heparan sulfate glucosamine 3-O-sulfotransferase 1-like [K01024; EC 2.8.2.23]
  129270005: heparan sulfate glucosamine 3-O-sulfotransferase 3A1-like [K01024; EC 2.8.2.23]
  129270613: heparan sulfate glucosamine 3-O-sulfotransferase 1-like [K01024; EC 2.8.2.23]
  129264701: heparan sulfate glucosamine 3-O-sulfotransferase 1-like [K07808; EC 2.8.2.29]
  129269154: heparan sulfate glucosamine 3-O-sulfotransferase 1-like [K07809; EC 2.8.2.30]
  129271028: heparan sulfate glucosamine 3-O-sulfotransferase 1-like [K07809; EC 2.8.2.30]
  129276116: heparan sulfate glucosamine 3-O-sulfotransferase 5-like [K07809; EC 2.8.2.30]
  129278454: heparan sulfate glucosamine 3-O-sulfotransferase 1-like [K07809; EC 2.8.2.30]
  129279553: heparan sulfate glucosamine 3-O-sulfotransferase 1-like [K07809; EC 2.8.2.30]
  129279707: heparan sulfate glucosamine 3-O-sulfotransferase 5-like [K07809; EC 2.8.2.30]

Modules complete in this genome
  Glycosaminoglycan biosynthesis, linkage tetrasaccharide (M00057)
